Tetrapyrrole biosynthesis I

Organism: Quercus lobata
Source: Plant Reactome R-QLO-4827054; GO: tetrapyrrole biosynthetic process (GO:0033014)

Inferred computationally, by protein orthology, from the curated rice pathway; names of forms and residue numbers follow that pathway's proteins.

Part of: Cofactor biosyntheses

Steps in order:

Step 1. glutamate-1-semialdehyde 2,1-aminomutase
Inputs: glutamate-1-semialdehyde
Outputs: 5-amino-levulinate
Takes place in: plastid stroma
Catalysed by: Homologues of glutamate-1-semialdehyde 2,1-aminomutase (LOC_OS08G41990.1), glutamate-1-semialdehyde 2,1-aminomutase activity (EC 5.4.3.8)
Where:
  glutamate-1-semialdehyde = (S)-4-amino-5-oxopentanoic acid
  5-amino-levulinate = 5-ammoniolevulinate
  Homologues of glutamate-1-semialdehyde 2,1-aminomutase (LOC_OS08G41990.1) = any of LOC115968399, QL11p026963
Leads to: step 2

Step 2. porphobilinogen synthase
Inputs: 2 5-amino-levulinate
Outputs: PBG + 2 H2O
Takes place in: plastid stroma
Catalysed by: LOC115959696, porphobilinogen synthase activity (EC 4.2.1.24)
Where:
  PBG = porphobilinogen(1-)
Leads to: step 3

Step 3. hydroxymethylbilane synthase
Inputs: 4 PBG + H2O
Outputs: 4 NH3 + HMBL
Takes place in: plastid stroma
Catalysed by: HEMC, hydroxymethylbilane synthase activity (EC 2.5.1.61)
Where:
  HMBL = preuroporphyrinogen(8-)
Leads to: step 4

Step 4. uroporphyrinogen-III synthase
Inputs: HMBL
Outputs: H2O + uroporphyrinogen-III
Takes place in: plastid stroma
Catalysed by: HEMD, uroporphyrinogen-III synthase activity (EC 4.2.1.75)

Participating genes (5): HEMC, HEMD, LOC115959696, LOC115968399, QL11p026963